AMP biosynthesis via salvage pathway in Pseudoclavibacter chungangensis

Class: Purine metabolism. Proteins placed by automatic annotation (unreviewed entries).

Sub-pathway: AMP from ADP
Step 1 of 1: adenylate kinase (EC 2.7.4.3). Genes: adk (F8O01_02185, A0A7J5C286)
  AMP + ATP = 2 ADP [RHEA:12973]
